Organism: Marisediminitalea aggregata. Proteins placed by automatic annotation (unreviewed entries).

Sub-pathway: S-methyl-5-thio-alpha-D-ribose 1-phosphate from S-methyl-5'-thioadenosine (hydrolase route)
Step 1 of 2: adenosylhomocysteine nucleosidase (EC 3.2.2.9); methylthioadenosine nucleosidase (EC 3.2.2.16). Genes: mtnN (SAMN05216361_2841, A0A1M5M0F2)
  S-methyl-5'-thioadenosine + H2O = 5-(methylsulfanyl)-D-ribose + adenine [RHEA:13617]
  5'-deoxyadenosine + H2O = 5-deoxy-D-ribose + adenine [RHEA:29859]
  S-adenosyl-L-homocysteine + H2O = S-(5-deoxy-D-ribos-5-yl)-L-homocysteine + adenine [RHEA:17805]

Pathway: L-methionine biosynthesis via salvage pathway (amino-acid biosynthesis) in Marisediminitalea aggregata.
